A KEGG organism pathway
Organism: Haemophilus haemolyticus (Prokaryotes > Bacteria > other Gammaproteobacteria > Haemophilus)
Genes are placed on KEGG's reference pathway by orthology. The organism may not use every step.

Reaction sequence 1:
1) Acetyl-[acyl-carrier protein] + Malonyl-[acyl-carrier protein] => Acetoacetyl-[acp]. Acetyl-[acyl-carrier protein] + Malonyl-[acyl-carrier protein] <=> Acetoacetyl-[acp] + CO2 + Acyl-carrier protein (R04355, EC 2.3.1.41). Catalysed by 3-oxoacyl-[acyl-carrier-protein] synthase I: fabB (NCTC10839_01326).
2) Acetoacetyl-[acp] <=> (3R)-3-Hydroxybutanoyl-[acyl-carrier protein]. (3R)-3-Hydroxybutanoyl-[acyl-carrier protein] + NADP+ <=> Acetoacetyl-[acp] + NADPH + H+ (R04533, EC 1.1.1.100). Catalysed by 3-oxoacyl-[acyl-carrier protein] reductase: fabG (NCTC10839_01835).
3) (3R)-3-Hydroxybutanoyl-[acyl-carrier protein] <=> But-2-enoyl-[acyl-carrier protein]. (3R)-3-Hydroxybutanoyl-[acyl-carrier protein] <=> But-2-enoyl-[acyl-carrier protein] + H2O (R04428, EC 4.2.1.59). Catalysed by 3-hydroxyacyl-[acyl-carrier protein] dehydratase / trans-2-decenoyl-[acyl-carrier protein] isomerase: fabA (NCTC10839_01367); 3-hydroxyacyl-[acyl-carrier-protein] dehydratase: fabZ (NCTC10839_00204).
4) But-2-enoyl-[acyl-carrier protein] <=> Butyryl-[acp]. Butyryl-[acp] + NAD+ <=> But-2-enoyl-[acyl-carrier protein] + NADH + H+ (R04429, EC 1.3.1.9). Catalysed by enoyl-[acyl-carrier protein] reductase I: fabI (NCTC10839_01168). Alternatively: Butyryl-[acp] + NADP+ <=> But-2-enoyl-[acyl-carrier protein] + NADPH + H+ (R04430, EC 1.3.1.10). Catalysed by enoyl-[acyl-carrier protein] reductase I: fabI.
5) Butyryl-[acp] + Malonyl-[acyl-carrier protein] => 3-Oxohexanoyl-[acp]. Butyryl-[acp] + Malonyl-[acyl-carrier protein] <=> 3-Oxohexanoyl-[acp] + CO2 + Acyl-carrier protein (R04952, EC 2.3.1.41). Catalysed by 3-oxoacyl-[acyl-carrier-protein] synthase I: fabB.
6) 3-Oxohexanoyl-[acp] <=> (3R)-3-Hydroxyhexanoyl-[acyl-carrier protein]. (3R)-3-Hydroxyhexanoyl-[acyl-carrier protein] + NADP+ <=> 3-Oxohexanoyl-[acp] + NADPH + H+ (R04953, EC 1.1.1.100). Catalysed by 3-oxoacyl-[acyl-carrier protein] reductase: fabG.
7) (3R)-3-Hydroxyhexanoyl-[acyl-carrier protein] <=> trans-Hex-2-enoyl-[acp]. (3R)-3-Hydroxyhexanoyl-[acyl-carrier protein] <=> trans-Hex-2-enoyl-[acp] + H2O (R04954, EC 4.2.1.59). Catalysed by 3-hydroxyacyl-[acyl-carrier protein] dehydratase / trans-2-decenoyl-[acyl-carrier protein] isomerase: fabA; 3-hydroxyacyl-[acyl-carrier-protein] dehydratase: fabZ.
8) trans-Hex-2-enoyl-[acp] <=> Hexanoyl-[acp]. Hexanoyl-[acp] + NAD+ <=> trans-Hex-2-enoyl-[acp] + NADH + H+ (R04955, EC 1.3.1.9). Catalysed by enoyl-[acyl-carrier protein] reductase I: fabI. Alternatively: Hexanoyl-[acp] + NADP+ <=> trans-Hex-2-enoyl-[acp] + NADPH + H+ (R04956, EC 1.3.1.10). Catalysed by enoyl-[acyl-carrier protein] reductase I: fabI.
9) Hexanoyl-[acp] + Malonyl-[acyl-carrier protein] => 3-Oxooctanoyl-[acp]. Hexanoyl-[acp] + Malonyl-[acyl-carrier protein] <=> 3-Oxooctanoyl-[acp] + CO2 + Acyl-carrier protein (R04957, EC 2.3.1.41). Catalysed by 3-oxoacyl-[acyl-carrier-protein] synthase I: fabB.
10) 3-Oxooctanoyl-[acp] <=> (3R)-3-Hydroxyoctanoyl-[acyl-carrier protein]. (3R)-3-Hydroxyoctanoyl-[acyl-carrier protein] + NADP+ <=> 3-Oxooctanoyl-[acp] + NADPH + H+ (R04536, EC 1.1.1.100). Catalysed by 3-oxoacyl-[acyl-carrier protein] reductase: fabG.
11) (3R)-3-Hydroxyoctanoyl-[acyl-carrier protein] <=> trans-Oct-2-enoyl-[acp]. (3R)-3-Hydroxyoctanoyl-[acyl-carrier protein] <=> trans-Oct-2-enoyl-[acp] + H2O (R04537, EC 4.2.1.59). Catalysed by 3-hydroxyacyl-[acyl-carrier protein] dehydratase / trans-2-decenoyl-[acyl-carrier protein] isomerase: fabA; 3-hydroxyacyl-[acyl-carrier-protein] dehydratase: fabZ.
12) trans-Oct-2-enoyl-[acp] <=> Octanoyl-[acp]. Octanoyl-[acp] + NAD+ <=> trans-Oct-2-enoyl-[acp] + NADH + H+ (R04958, EC 1.3.1.9). Catalysed by enoyl-[acyl-carrier protein] reductase I: fabI. Alternatively: Octanoyl-[acp] + NADP+ <=> trans-Oct-2-enoyl-[acp] + NADPH + H+ (R04959, EC 1.3.1.10). Catalysed by enoyl-[acyl-carrier protein] reductase I: fabI.
13) Octanoyl-[acp] + Malonyl-[acyl-carrier protein] => 3-Oxodecanoyl-[acp]. Octanoyl-[acp] + Malonyl-[acyl-carrier protein] <=> 3-Oxodecanoyl-[acp] + CO2 + Acyl-carrier protein (R04960, EC 2.3.1.41). Catalysed by 3-oxoacyl-[acyl-carrier-protein] synthase I: fabB.
14) 3-Oxodecanoyl-[acp] <=> (3R)-3-Hydroxydecanoyl-[acyl-carrier protein]. (3R)-3-Hydroxydecanoyl-[acyl-carrier protein] + NADP+ <=> 3-Oxodecanoyl-[acp] + NADPH (R04534, EC 1.1.1.100). Catalysed by 3-oxoacyl-[acyl-carrier protein] reductase: fabG.
15) (3R)-3-Hydroxydecanoyl-[acyl-carrier protein] <=> trans-Dec-2-enoyl-[acp]. (3R)-3-Hydroxydecanoyl-[acyl-carrier protein] <=> trans-Dec-2-enoyl-[acp] + H2O (R04535, EC 4.2.1.59). Catalysed by 3-hydroxyacyl-[acyl-carrier protein] dehydratase / trans-2-decenoyl-[acyl-carrier protein] isomerase: fabA; 3-hydroxyacyl-[acyl-carrier-protein] dehydratase: fabZ.
16) trans-Dec-2-enoyl-[acp] <=> Decanoyl-[acp]. Decanoyl-[acp] + NAD+ <=> trans-Dec-2-enoyl-[acp] + NADH + H+ (R04961, EC 1.3.1.9). Catalysed by enoyl-[acyl-carrier protein] reductase I: fabI. Alternatively: Decanoyl-[acp] + NADP+ <=> trans-Dec-2-enoyl-[acp] + NADPH + H+ (R04962, EC 1.3.1.10). Catalysed by enoyl-[acyl-carrier protein] reductase I: fabI.
17) Decanoyl-[acp] + Malonyl-[acyl-carrier protein] => 3-Oxododecanoyl-[acp]. Decanoyl-[acp] + Malonyl-[acyl-carrier protein] <=> 3-Oxododecanoyl-[acp] + CO2 + Acyl-carrier protein (R04963, EC 2.3.1.41). Catalysed by 3-oxoacyl-[acyl-carrier-protein] synthase I: fabB.
18) 3-Oxododecanoyl-[acp] <=> (3R)-3-Hydroxydodecanoyl-[acyl-carrier protein]. (3R)-3-Hydroxydodecanoyl-[acyl-carrier protein] + NADP+ <=> 3-Oxododecanoyl-[acp] + NADPH + H+ (R04964, EC 1.1.1.100). Catalysed by 3-oxoacyl-[acyl-carrier protein] reductase: fabG.
19) (3R)-3-Hydroxydodecanoyl-[acyl-carrier protein] <=> trans-Dodec-2-enoyl-[acp]. (3R)-3-Hydroxydodecanoyl-[acyl-carrier protein] <=> trans-Dodec-2-enoyl-[acp] + H2O (R04965, EC 4.2.1.59). Catalysed by 3-hydroxyacyl-[acyl-carrier protein] dehydratase / trans-2-decenoyl-[acyl-carrier protein] isomerase: fabA; 3-hydroxyacyl-[acyl-carrier-protein] dehydratase: fabZ.
20) trans-Dodec-2-enoyl-[acp] <=> Dodecanoyl-[acyl-carrier protein]. Dodecanoyl-[acyl-carrier protein] + NAD+ <=> trans-Dodec-2-enoyl-[acp] + NADH + H+ (R04724, EC 1.3.1.9). Catalysed by enoyl-[acyl-carrier protein] reductase I: fabI. Alternatively: Dodecanoyl-[acyl-carrier protein] + NADP+ <=> trans-Dodec-2-enoyl-[acp] + NADPH + H+ (R04725, EC 1.3.1.10). Catalysed by enoyl-[acyl-carrier protein] reductase I: fabI.
21) Dodecanoyl-[acyl-carrier protein] + Malonyl-[acyl-carrier protein] => 3-Oxotetradecanoyl-[acp]. Dodecanoyl-[acyl-carrier protein] + Malonyl-[acyl-carrier protein] <=> 3-Oxotetradecanoyl-[acp] + CO2 + Acyl-carrier protein (R04726, EC 2.3.1.41). Catalysed by 3-oxoacyl-[acyl-carrier-protein] synthase I: fabB.
22) 3-Oxotetradecanoyl-[acp] <=> (3R)-3-Hydroxytetradecanoyl-[acyl-carrier protein]. (3R)-3-Hydroxytetradecanoyl-[acyl-carrier protein] + NADP+ <=> 3-Oxotetradecanoyl-[acp] + NADPH + H+ (R04566, EC 1.1.1.100). Catalysed by 3-oxoacyl-[acyl-carrier protein] reductase: fabG.
23) (3R)-3-Hydroxytetradecanoyl-[acyl-carrier protein] <=> trans-Tetradec-2-enoyl-[acp]. (3R)-3-Hydroxytetradecanoyl-[acyl-carrier protein] <=> trans-Tetradec-2-enoyl-[acp] + H2O (R04568, EC 4.2.1.59). Catalysed by 3-hydroxyacyl-[acyl-carrier protein] dehydratase / trans-2-decenoyl-[acyl-carrier protein] isomerase: fabA; 3-hydroxyacyl-[acyl-carrier-protein] dehydratase: fabZ.
24) trans-Tetradec-2-enoyl-[acp] <=> Tetradecanoyl-[acp]. Tetradecanoyl-[acp] + NAD+ <=> trans-Tetradec-2-enoyl-[acp] + NADH + H+ (R04966, EC 1.3.1.9). Catalysed by enoyl-[acyl-carrier protein] reductase I: fabI. Alternatively: Tetradecanoyl-[acp] + NADP+ <=> trans-Tetradec-2-enoyl-[acp] + NADPH + H+ (R04967, EC 1.3.1.10). Catalysed by enoyl-[acyl-carrier protein] reductase I: fabI.
25) Tetradecanoyl-[acp] + Malonyl-[acyl-carrier protein] => 3-Oxohexadecanoyl-[acp]. Tetradecanoyl-[acp] + Malonyl-[acyl-carrier protein] <=> 3-Oxohexadecanoyl-[acp] + CO2 + Acyl-carrier protein (R04968, EC 2.3.1.41). Catalysed by 3-oxoacyl-[acyl-carrier-protein] synthase I: fabB.
26) 3-Oxohexadecanoyl-[acp] <=> (3R)-3-Hydroxypalmitoyl-[acyl-carrier protein]. (3R)-3-Hydroxypalmitoyl-[acyl-carrier protein] + NADP+ <=> 3-Oxohexadecanoyl-[acp] + NADPH + H+ (R04543, EC 1.1.1.100). Catalysed by 3-oxoacyl-[acyl-carrier protein] reductase: fabG.
27) (3R)-3-Hydroxypalmitoyl-[acyl-carrier protein] <=> trans-Hexadec-2-enoyl-[acp]. (3R)-3-Hydroxypalmitoyl-[acyl-carrier protein] <=> trans-Hexadec-2-enoyl-[acp] + H2O (R04544, EC 4.2.1.59). Catalysed by 3-hydroxyacyl-[acyl-carrier protein] dehydratase / trans-2-decenoyl-[acyl-carrier protein] isomerase: fabA; 3-hydroxyacyl-[acyl-carrier-protein] dehydratase: fabZ.
28) trans-Hexadec-2-enoyl-[acp] <=> Hexadecanoyl-[acp]. Hexadecanoyl-[acp] + NAD+ <=> trans-Hexadec-2-enoyl-[acp] + NADH + H+ (R04969, EC 1.3.1.9). Catalysed by enoyl-[acyl-carrier protein] reductase I: fabI. Alternatively: Hexadecanoyl-[acp] + NADP+ <=> trans-Hexadec-2-enoyl-[acp] + NADPH + H+ (R04970, EC 1.3.1.10). Catalysed by enoyl-[acyl-carrier protein] reductase I: fabI.

Reaction sequence 2 (genes listed for only part of it):
1) Acetyl-CoA <=> Malonyl-CoA. ATP + Acetyl-CoA + HCO3- <=> ADP + Orthophosphate + Malonyl-CoA (R00742, EC 6.4.1.2). Catalysed by acetyl-CoA carboxylase, biotin carboxylase subunit: accC (NCTC10839_00716); acetyl-CoA carboxylase carboxyl transferase subunit alpha: accA (NCTC10839_00064); acetyl-CoA carboxylase carboxyl transferase subunit beta: accD (NCTC10839_01675); acetyl-CoA carboxylase biotin carboxyl carrier protein: accB (NCTC10839_00717).
2) Malonyl-CoA => Malonyl-[acyl-carrier protein]. Malonyl-CoA + Acyl-carrier protein <=> CoA + Malonyl-[acyl-carrier protein] (R01626, EC 2.3.1.39). Catalysed by [acyl-carrier-protein] S-malonyltransferase: fabD (NCTC10839_01836).
3) From the substrate of step 1: Acetyl-CoA => Acetyl-[acyl-carrier protein]. Reaction R01624. No gene is listed for this step.
4) Acetyl-[acyl-carrier protein] + Malonyl-[acyl-carrier protein] => Acetoacetyl-[acp]. Reaction R04355 (fabB), as in step 1 of reaction sequence 1.
Alternative to steps 3-4: Acetyl-CoA + Malonyl-[acyl-carrier protein] => Acetoacetyl-[acp]. Acetyl-CoA + Malonyl-[acyl-carrier protein] <=> Acetoacetyl-[acp] + CoA + CO2 (R10707, EC 2.3.1.180). Catalysed by 3-oxoacyl-[acyl-carrier-protein] synthase III: fabH (NCTC10839_01837).

Further reactions:
Hexadecanoic acid => Palmitoyl-CoA. ATP + Hexadecanoic acid + CoA <=> AMP + Palmitoyl-CoA + Diphosphate (R01280, EC 6.2.1.3). Catalysed by long-chain-fatty-acid---CoA ligase: fadD (NCTC10839_00088), NCTC10839_01152.
Acyl-[acyl-carrier protein] + Malonyl-[acyl-carrier protein] => 3-Oxoacyl-[acyl-carrier protein]. Acyl-[acyl-carrier protein] + Malonyl-[acyl-carrier protein] <=> 3-Oxoacyl-[acyl-carrier protein] + CO2 + Acyl-carrier protein (R02768, EC 2.3.1.41). Catalysed by 3-oxoacyl-[acyl-carrier-protein] synthase I: fabB.
3-Oxoacyl-[acyl-carrier protein] <=> (3R)-3-Hydroxyacyl-[acyl-carrier protein]. (3R)-3-Hydroxyacyl-[acyl-carrier protein] + NADP+ <=> 3-Oxoacyl-[acyl-carrier protein] + NADPH + H+ (R02767, EC 1.1.1.100). Catalysed by 3-oxoacyl-[acyl-carrier protein] reductase: fabG.
(3R)-3-Hydroxyacyl-[acyl-carrier protein] <=> trans-2,3-Dehydroacyl-[acyl-carrier protein]. (3R)-3-Hydroxyacyl-[acyl-carrier protein] <=> trans-2,3-Dehydroacyl-[acyl-carrier protein] + H2O (R10208, EC 4.2.1.59). Catalysed by 3-hydroxyacyl-[acyl-carrier protein] dehydratase / trans-2-decenoyl-[acyl-carrier protein] isomerase: fabA; 3-hydroxyacyl-[acyl-carrier-protein] dehydratase: fabZ.
trans-2,3-Dehydroacyl-[acyl-carrier protein] <=> Acyl-[acyl-carrier protein]. Acyl-[acyl-carrier protein] + NAD+ <=> trans-2,3-Dehydroacyl-[acyl-carrier protein] + NADH + H+ (R01403, EC 1.3.1.9). Catalysed by enoyl-[acyl-carrier protein] reductase I: fabI.
trans-2,3-Dehydroacyl-[acyl-carrier protein] <=> Acyl-[acyl-carrier protein]. Acyl-[acyl-carrier protein] + NADP+ <=> trans-2,3-Dehydroacyl-[acyl-carrier protein] + NADPH + H+ (R01404, EC 1.3.1.10). Catalysed by enoyl-[acyl-carrier protein] reductase I: fabI.
Hexadecanoyl-[acp] + Malonyl-[acyl-carrier protein] => 3-Oxostearoyl-[acp]. Hexadecanoyl-[acp] + Malonyl-[acyl-carrier protein] <=> 3-Oxostearoyl-[acp] + Acyl-carrier protein + CO2 (R07762, EC 2.3.1.41). Catalysed by 3-oxoacyl-[acyl-carrier-protein] synthase I: fabB.
3-Oxostearoyl-[acp] <=> (3R)-3-Hydroxyoctadecanoyl-[acyl-carrier protein]. 3-Oxostearoyl-[acp] + NADPH + H+ <=> (3R)-3-Hydroxyoctadecanoyl-[acyl-carrier protein] + NADP+ (R07763, EC 1.1.1.100). Catalysed by 3-oxoacyl-[acyl-carrier protein] reductase: fabG.
(3R)-3-Hydroxyoctadecanoyl-[acyl-carrier protein] <=> (2E)-Octadecenoyl-[acp]. (3R)-3-Hydroxyoctadecanoyl-[acyl-carrier protein] <=> (2E)-Octadecenoyl-[acp] + H2O (R07764, EC 2.3.1.-, 4.2.1.-). Catalysed by 3-hydroxyacyl-[acyl-carrier-protein] dehydratase: fabZ.
(2E)-Octadecenoyl-[acp] <=> Octadecanoyl-[acyl-carrier protein]. (2E)-Octadecenoyl-[acp] + NADH + H+ <=> Octadecanoyl-[acyl-carrier protein] + NAD+ (R07765, EC 1.3.1.9). Catalysed by enoyl-[acyl-carrier protein] reductase I: fabI.
trans-Dec-2-enoyl-[acp] <=> cis-Dec-3-enoyl-[acp] (R07639, EC 5.3.3.14). Catalysed by 3-hydroxyacyl-[acyl-carrier protein] dehydratase / trans-2-decenoyl-[acyl-carrier protein] isomerase: fabA.
Long-chain fatty acid => Long-chain acyl-CoA. ATP + Long-chain fatty acid + CoA <=> AMP + Diphosphate + Long-chain acyl-CoA (R00390, EC 6.2.1.3). Catalysed by long-chain-fatty-acid---CoA ligase: fadD, NCTC10839_01152.

Other genes on the map:
acpP (NCTC10839_01834): Acyl carrier protein [K02078]

The pathway described above: Fatty acid biosynthesis - Haemophilus haemolyticus
KEGG pathway hhz00061
Class: Metabolism > Lipid metabolism

Modules complete in this genome:
beta-Oxidation, acyl-CoA synthesis (M00086)
Fatty acid biosynthesis, initiation (M00082)
Fatty acid biosynthesis, elongation (M00083)
